Sphingolipid metabolism in Junco hyemalis

Class: Lipid metabolism. Proteins placed by automatic annotation (unreviewed entries).

Member: sphingomyelin phosphodiesterase (EC 3.1.4.12). Genes: ENSJHYG00000015375.1 (A0A8C5JJL8)
  a sphingomyelin + H2O = phosphocholine + an N-acylsphing-4-enine + H(+) [RHEA:19253]
  an N-(acyl)-sphingosylphosphocholine + H2O = an N-acyl-sphingoid base + phosphocholine + H(+) [RHEA:45300]
  1-O-octadecyl-sn-glycero-3-phosphocholine + H2O = 1-O-octadecyl-sn-glycerol + phosphocholine + H(+) [RHEA:39923]
  a sphingosylphosphocholine + H2O = a sphingoid base + phosphocholine + H(+) [RHEA:45296]
  1-hexadecanoyl-sn-glycero-3-phosphocholine + H2O = 1-hexadecanoyl-sn-glycerol + phosphocholine + H(+) [RHEA:41119]
  N-(hexadecanoyl)-sphing-4-enine-1-phosphocholine + H2O = N-hexadecanoylsphing-4-enine + phosphocholine + H(+) [RHEA:45644]
  N-(tetracosanoyl)-sphing-4-enine-1-phosphocholine + H2O = N-tetracosanoyl-sphing-4-enine + phosphocholine + H(+) [RHEA:45324]
  N-(15Z-tetracosenoyl)sphing-4-enine-1-phosphocholine + H2O = N-(15Z-tetracosenoyl)-sphing-4-enine + phosphocholine + H(+) [RHEA:45320]
Member: ceramidase (EC 3.5.1.23). Genes: ENSJHYG00000010377.1 (A0A8C5J3N9), ENSJHYG00000013831.1 (A0A8C5JGM7)
  an N-acylsphing-4-enine + H2O = sphing-4-enine + a fatty acid [RHEA:20856]
  N-(9Z-octadecenoyl)-sphing-4-enine + H2O = sphing-4-enine + (9Z)-octadecenoate [RHEA:41299]
  an N-acylsphinganine + H2O = sphinganine + a fatty acid [RHEA:33551]
Member. Genes: ENSJHYG00000003737.1 (A0A8C5IMF3), ENSJHYG00000008985.1 (A0A8C5IZE1), ENSJHYG00000013221.1 (A0A8C5JCF7), ENSJHYG00000014376.1 (A0A8C5JGN7), ENSJHYG00000016040.1 (A0A8C5JNI7)
  sphinganine + octadecanoyl-CoA = N-(octadecanoyl)-sphinganine + CoA + H(+) [RHEA:36547]
Other members. Genes: ENSJHYG00000004179.1 (A0A8C5INQ7), ENSJHYG00000010325.1 (A0A8C5J679)
